L-tryptophan biosynthesis in Hymenobacter lapidiphilus

Class: Amino-acid biosynthesis. Proteins placed by automatic annotation (unreviewed entries).

Sub-pathway: L-tryptophan from chorismate
Step 2 of 5: anthranilate phosphoribosyltransferase (EC 2.4.2.18). Genes: trpD (HW554_02505, A0A7Y7PLJ5)
  N-(5-phospho-beta-D-ribosyl)anthranilate + diphosphate = 5-phospho-alpha-D-ribose 1-diphosphate + anthranilate [RHEA:11768]
Step 3 of 5: phosphoribosylanthranilate isomerase (EC 5.3.1.24). Genes: trpF (HW554_02495, A0A7Y7PLK9)
  N-(5-phospho-beta-D-ribosyl)anthranilate = 1-(2-carboxyphenylamino)-1-deoxy-D-ribulose 5-phosphate [RHEA:21540]
Step 4 of 5: indole-3-glycerol-phosphate synthase (EC 4.1.1.48). Genes: trpC (HW554_02500, A0A7Y7PLR4)
  1-(2-carboxyphenylamino)-1-deoxy-D-ribulose 5-phosphate + H(+) = (1S,2R)-1-C-(indol-3-yl)glycerol 3-phosphate + CO2 + H2O [RHEA:23476]
Step 5 of 5: tryptophan synthase (EC 4.2.1.20). Genes: trpB (HW554_02485, A0A7Y7PLN6), trpA (HW554_02480, A0A7Y7U3V7)
  (1S,2R)-1-C-(indol-3-yl)glycerol 3-phosphate + L-serine = D-glyceraldehyde 3-phosphate + L-tryptophan + H2O [RHEA:10532]
